Glycerophospholipid metabolism in Levilactobacillus namurensis DSM 19117

Class: Membrane lipid metabolism. Proteins placed by automatic annotation (unreviewed entries).

Member: glycerol-3-phosphate dehydrogenase [NAD(P)(+)] (EC 1.1.1.94); glycerol-3-phosphate dehydrogenase (NAD(+)) (EC 1.1.1.8). Genes: gpsA (FD30_GL001578, A0A0R1JXZ2)
  sn-glycerol 3-phosphate + NAD(+) = dihydroxyacetone phosphate + NADH + H(+) [RHEA:11092]
  sn-glycerol 3-phosphate + NADP(+) = dihydroxyacetone phosphate + NADPH + H(+) [RHEA:11096]
